Organism: Miscanthus sinensis
Source: MsinensisCyc enzyme list, placed on PMN pathways by enzyme name (computationally predicted pathway/genome database)

Reaction steps:
1. an acetoacetyl-[acp] + NADPH + H+ => a (3R)-3-hydroxybutanoyl-[acp] + NADP+ (EC 1.1.1.100)
   no enzyme is linked to this step in the database
2. a (3R)-3-hydroxybutanoyl-[acp] => H2O + a (2E)-but-2-enoyl-[acp] (EC 4.2.1.59)
   no enzyme is linked to this step in the database
3. a (2E)-but-2-enoyl-[acp] + NADPH + H+ => a butanoyl-[acp] + NADP+ (EC 1.3.1.39, 1.3.1.10)
   no enzyme is linked to this step in the database
4. a butanoyl-[acp] + a malonyl-[acp] + H+ => a 3-oxohexanoyl-[acp] + CO2 + a soluble [acyl-carrier protein] (EC 2.3.1.179, 2.3.1.41)
   no enzyme is linked to this step in the database
5. a 3-oxohexanoyl-[acp] + NADPH + H+ => a (3R)-3-hydroxyhexanoyl-[acp] + NADP+ (EC 1.1.1.100)
   no enzyme is linked to this step in the database
6. a (3R)-3-hydroxyhexanoyl-[acp] => a (2E)-hex-2-enoyl-[acp] + H2O (EC 4.2.1.59)
   no enzyme is linked to this step in the database
7. a (2E)-hex-2-enoyl-[acp] + NADPH + H+ => a hexanoyl-[acp] + NADP+ (EC 1.3.1.39, 1.3.1.10)
   no enzyme is linked to this step in the database
8. a hexanoyl-[acp] + a malonyl-[acp] + H+ => a 3-oxooctanoyl-[acp] + CO2 + a soluble [acyl-carrier protein] (EC 2.3.1.179, 2.3.1.41)
   no enzyme is linked to this step in the database
9. a 3-oxooctanoyl-[acp] + NADPH + H+ => a (3R)-3-hydroxyoctanoyl-[acp] + NADP+ (EC 1.1.1.100)
   no enzyme is linked to this step in the database
10. a (3R)-3-hydroxyoctanoyl-[acp] => a (2E)-oct-2-enoyl-[acp] + H2O (EC 4.2.1.59)
   no enzyme is linked to this step in the database
11. a (2E)-oct-2-enoyl-[acp] + NADPH + H+ => an octanoyl-[acp] + NADP+ (EC 1.3.1.39, 1.3.1.10)
   no enzyme is linked to this step in the database
12. an octanoyl-[acp] + a malonyl-[acp] + H+ => a 3-oxodecanoyl-[acp] + CO2 + a soluble [acyl-carrier protein] (EC 2.3.1.179, 2.3.1.41)
   no enzyme is linked to this step in the database
13. a 3-oxodecanoyl-[acp] + NADPH + H+ => a (3R)-3-hydroxydecanoyl-[acp] + NADP+ (EC 1.1.1.100)
   no enzyme is linked to this step in the database
14. a (3R)-3-hydroxydecanoyl-[acp] => a (2E)-dec-2-enoyl-[acp] + H2O (EC 4.2.1.59)
   no enzyme is linked to this step in the database
15. a (2E)-dec-2-enoyl-[acp] + NADPH + H+ => a decanoyl-[acp] + NADP+ (EC 1.3.1.104, 1.3.1.10, 1.3.1.39)
   no enzyme is linked to this step in the database
16. a decanoyl-[acp] + a malonyl-[acp] + H+ => a 3-oxododecanoyl-[acp] + CO2 + a soluble [acyl-carrier protein] (EC 2.3.1.179, 2.3.1.41)
   no enzyme is linked to this step in the database
17. a 3-oxododecanoyl-[acp] + NADPH + H+ => a (3R)-3-hydroxydodecanoyl-[acp] + NADP+ (EC 1.1.1.100)
   no enzyme is linked to this step in the database
18. a (3R)-3-hydroxydodecanoyl-[acp] => a (2E)-dodec-2-enoyl-[acp] + H2O (EC 4.2.1.59)
   no enzyme is linked to this step in the database
19. a (2E)-dodec-2-enoyl-[acp] + NADPH + H+ => a dodecanoyl-[acp] + NADP+ (EC 1.3.1.104, 1.3.1.10, 1.3.1.39)
   no enzyme is linked to this step in the database
20. a dodecanoyl-[acp] + a malonyl-[acp] + H+ => a 3-oxotetradecanoyl-[acp] + CO2 + a soluble [acyl-carrier protein] (EC 2.3.1.41, 2.3.1.179)
   no enzyme is linked to this step in the database
21. a 3-oxotetradecanoyl-[acp] + NADPH + H+ => a (3R)-3-hydroxytetradecanoyl-[acp] + NADP+ (EC 1.1.1.100)
   no enzyme is linked to this step in the database
22. a (3R)-3-hydroxytetradecanoyl-[acp] => a (2E)-tetradec-2-enoyl-[acp] + H2O (EC 4.2.1.59)
   no enzyme is linked to this step in the database
23. a (2E)-tetradec-2-enoyl-[acp] + NADPH + H+ => a myristoyl-[acp] + NADP+ (EC 1.3.1.104, 1.3.1.10, 1.3.1.39)
   no enzyme is linked to this step in the database
24. a myristoyl-[acp] + a malonyl-[acp] + H+ => a 3-oxohexadecanoyl-[acp] + CO2 + a soluble [acyl-carrier protein] (EC 2.3.1.179, 2.3.1.41)
   no enzyme is linked to this step in the database
25. a 3-oxohexadecanoyl-[acp] + NADPH + H+ => a (3R)-3-hydroxyhexadecanoyl-[acp] + NADP+ (EC 1.1.1.100)
   no enzyme is linked to this step in the database
26. a (3R)-3-hydroxyhexadecanoyl-[acp] => H2O + a (2E)-hexadec-2-enoyl-[acp] (EC 4.2.1.59)
   no enzyme is linked to this step in the database
27. a (2E)-hexadec-2-enoyl-[acp] + NADPH + H+ => a palmitoyl-[acp] + NADP+ (EC 1.3.1.104, 1.3.1.10, 1.3.1.39)
   no enzyme is linked to this step in the database
28. a palmitoyl-[acp] + H2O => palmitate + a soluble [acyl-carrier protein] + H+ (EC 3.1.2.14)
   enzyme: palmitoyl-[acyl-carrier-protein] hydrolase, encoded by Misin06G304500, Misin15G022400, Misin05G319000, MisinT027800, MisinT280000
29. palmitate + coenzyme A + ATP => palmitoyl-CoA + diphosphate + AMP (EC 6.2.1.3)
   enzyme: palmitate-CoA ligase, encoded by Misin16G044000, Misin06G213800, Misin15G073400, Misin05G230000, Misin15G001900, Misin15G024800, Misin15G083000, Misin06G203100, Misin05G214200, Misin05G229900, Misin19G046900, Misin04G089200, Misin02G494200, Misin10G133300, Misin10G007700, Misin10G018500, Misin14G050800, Misin10G001700, Misin10G018600, Misin17G035600, Misin14G014400, Misin09G043500, Misin09G155800, Misin09G005900, MisinT153600, Misin18G048300

Genes (31): Misin06G304500, Misin15G022400, Misin05G319000, MisinT027800, MisinT280000, Misin16G044000, Misin06G213800, Misin15G073400, Misin05G230000, Misin15G001900, Misin15G024800, Misin15G083000, Misin06G203100, Misin05G214200, Misin05G229900, Misin19G046900, Misin04G089200, Misin02G494200, Misin10G133300, Misin10G007700, Misin10G018500, Misin14G050800, Misin10G001700, Misin10G018600, Misin17G035600, Misin14G014400, Misin09G043500, Misin09G155800, Misin09G005900, MisinT153600, Misin18G048300

The pathway described above is: palmitate biosynthesis III

Identifier: PWY-8279
Pathway class: Palmitate Biosynthesis
Linked pathways: an acetoacetyl-[acp] -> fatty acid biosynthesis initiation I
Evidence in the reference record: computational
